Cell wall organisation > pectin > rhamnogalacturonan II > biosynthesis
Triticum turgidum, MapMan bin assignment (PLAZA 5.0)

Identifier: 21.3.3.1
Parent bin: Cell wall organisation > pectin > rhamnogalacturonan II
Child terms with annotated genes: Cell wall organisation > pectin > rhamnogalacturonan II > biosynthesis > 1,3-alpha-D-xylosyltransferase (2); Cell wall organisation > pectin > rhamnogalacturonan II > biosynthesis > 2-keto-3-deoxymanno-octulosonic acid (KDO) biosynthesis (4)

Cell wall organisation > pectin > rhamnogalacturonan II > biosynthesis > 1,3-alpha-D-xylosyltransferase (2):
TRITD1Bv1G142550, TRITD1Bv1G200470

Cell wall organisation > pectin > rhamnogalacturonan II > biosynthesis > 2-keto-3-deoxymanno-octulosonic acid (KDO) biosynthesis (4):
TRITD1Av1G212510, TRITD2Av1G025350, TRITD2Bv1G033340, TRITD6Bv1G056480
